4 hydroxyphenylacetate catabolism in Hyphomonas johnsonii MHS 2
Subsystem of EMBL GEMs Hyphomonas johnsonii MHS 2, a genome-scale metabolic model of Hyphomonas johnsonii MHS 2. It holds 5 reactions and 2 genes.
The model file names no subsystems; reactions are grouped by the subsystem or pathway that their identifiers have in BiGG, VMH, KEGG or MetaCyc, so a group may be only a fragment of its pathway.

1. 4 hydroxyphenylacetate 3 monooxygenase FADH2, EC 1.14.14.9
   Flavin adenine dinucleotide reduced + O2 + 4-Hydroxyphenylacetate → Flavin adenine dinucleotide oxidized + H2O + 3-4-Dihydroxyphenylacetate  (cytosol)

2. 3 4 dihydroxyphenylacetate 2 3 dioxygenase, EC 1.13.11.15
   O2 + 3-4-Dihydroxyphenylacetate → H+ + 2-Hydroxy-5-carboxymethylmuconate-Semialdehyde  (cytosol)

3. 5 carboxy 2 oxohept 3 enedioate decarboxylation
   H+ + 5-Carboxy-2-oxohept-3-enedioate → CO2 + 2-Hydroxyhepta-2-4-dienedioate  (cytosol)
   Genes: WP_035618155.1 or WP_035619052.1

4. 2hh24dd hydratase
   H2O + 2-Hydroxyhepta-2-4-dienedioate → 4-Hydroxy-2-ketopimelate  (cytosol)

5. 4h2kpi Lyase, EC 4.1.2.52
   4-Hydroxy-2-ketopimelate → Pyruvate + Succinic semialdehyde  (cytosol)